Organism: Nicotiana tabacum
Source: PlantRegMap (part 2 of 3)

Genes with the motif in their promoter, continued:
LOC107784618 LOC107784624 LOC107784627 LOC107784640 LOC107784650 LOC107784676 LOC107784697 LOC107784699 LOC107784703 LOC107784716 LOC107784733 LOC107784743 LOC107784774 LOC107784830 LOC107784856 LOC107784862 LOC107784870 LOC107784890 LOC107784941 LOC107784947 LOC107784968 LOC107784984 LOC107785020 LOC107785025 LOC107785065
LOC107785066 LOC107785078 LOC107785080 LOC107785081 LOC107785101 LOC107785108 LOC107785140 LOC107785149 LOC107785153 LOC107785161 LOC107785175 LOC107785201 LOC107785214 LOC107785219 LOC107785233 LOC107785239 LOC107785240 LOC107785258 LOC107785285 LOC107785293 LOC107785306 LOC107785325 LOC107785349 LOC107785350 LOC107785396
LOC107785397 LOC107785400 LOC107785405 LOC107785445 LOC107785462 LOC107785464 LOC107785492 LOC107785504 LOC107785513 LOC107785524 LOC107785557 LOC107785567 LOC107785568 LOC107785577 LOC107785611 LOC107785613 LOC107785615 LOC107785618 LOC107785635 LOC107785642 LOC107785651 LOC107785681 LOC107785780 LOC107785796 LOC107785797
LOC107785859 LOC107785884 LOC107785887 LOC107785894 LOC107785902 LOC107785913 LOC107785914 LOC107785946 LOC107786056 LOC107786108 LOC107786124 LOC107786143 LOC107786154 LOC107786188 LOC107786208 LOC107786240 LOC107786261 LOC107786276 LOC107786300 LOC107786311 LOC107786314 LOC107786318 LOC107786330 LOC107786340 LOC107786368
LOC107786389 LOC107786393 LOC107786441 LOC107786442 LOC107786444 LOC107786500 LOC107786516 LOC107786520 LOC107786531 LOC107786533 LOC107786550 LOC107786564 LOC107786571 LOC107786575 LOC107786583 LOC107786630 LOC107786658 LOC107786671 LOC107786689 LOC107786698 LOC107786719 LOC107786722 LOC107786750 LOC107786759 LOC107786762
LOC107786763 LOC107786775 LOC107786780 LOC107786788 LOC107786836 LOC107786850 LOC107786858 LOC107786867 LOC107786877 LOC107786881 LOC107786884 LOC107786888 LOC107786913 LOC107786936 LOC107786945 LOC107786948 LOC107786952 LOC107786961 LOC107786982 LOC107786983 LOC107786985 LOC107786999 LOC107787003 LOC107787004 LOC107787050
LOC107787068 LOC107787084 LOC107787088 LOC107787096 LOC107787102 LOC107787119 LOC107787167 LOC107787169 LOC107787180 LOC107787187 LOC107787199 LOC107787200 LOC107787249 LOC107787276 LOC107787308 LOC107787342 LOC107787348 LOC107787370 LOC107787373 LOC107787386 LOC107787388 LOC107787409 LOC107787422 LOC107787432 LOC107787449
LOC107787451 LOC107787476 LOC107787485 LOC107787492 LOC107787496 LOC107787517 LOC107787518 LOC107787530 LOC107787542 LOC107787547 LOC107787563 LOC107787567 LOC107787574 LOC107787581 LOC107787593 LOC107787684 LOC107787686 LOC107787695 LOC107787709 LOC107787732 LOC107787748 LOC107787769 LOC107787778 LOC107787793 LOC107787802
LOC107787805 LOC107787819 LOC107787830 LOC107787846 LOC107787853 LOC107787882 LOC107787898 LOC107787900 LOC107787903 LOC107787909 LOC107787912 LOC107787915 LOC107787924 LOC107787955 LOC107787960 LOC107787964 LOC107787972 LOC107787988 LOC107787989 LOC107787992 LOC107788004 LOC107788006 LOC107788021 LOC107788047 LOC107788061
LOC107788072 LOC107788077 LOC107788098 LOC107788118 LOC107788195 LOC107788196 LOC107788202 LOC107788235 LOC107788239 LOC107788278 LOC107788281 LOC107788350 LOC107788352 LOC107788371 LOC107788428 LOC107788440 LOC107788469 LOC107788476 LOC107788486 LOC107788496 LOC107788498 LOC107788518 LOC107788522 LOC107788528 LOC107788532
LOC107788546 LOC107788559 LOC107788595 LOC107788615 LOC107788618 LOC107788649 LOC107788664 LOC107788670 LOC107788692 LOC107788698 LOC107788715 LOC107788734 LOC107788752 LOC107788770 LOC107788813 LOC107788815 LOC107788824 LOC107788834 LOC107788861 LOC107788863 LOC107788869 LOC107788879 LOC107788882 LOC107788894 LOC107788901
LOC107788911 LOC107788931 LOC107788967 LOC107788969 LOC107788979 LOC107789007 LOC107789083 LOC107789100 LOC107789147 LOC107789154 LOC107789162 LOC107789167 LOC107789214 LOC107789257 LOC107789260 LOC107789268 LOC107789279 LOC107789281 LOC107789290 LOC107789306 LOC107789309 LOC107789317 LOC107789334 LOC107789338 LOC107789342
LOC107789348 LOC107789351 LOC107789368 LOC107789373 LOC107789384 LOC107789386 LOC107789400 LOC107789435 LOC107789473 LOC107789493 LOC107789529 LOC107789534 LOC107789546 LOC107789547 LOC107789566 LOC107789585 LOC107789597 LOC107789613 LOC107789648 LOC107789662 LOC107789672 LOC107789681 LOC107789682 LOC107789699 LOC107789704
LOC107789710 LOC107789714 LOC107789730 LOC107789779 LOC107789789 LOC107789798 LOC107789801 LOC107789810 LOC107789840 LOC107789881 LOC107789920 LOC107789951 LOC107789981 LOC107790034 LOC107790039 LOC107790046 LOC107790054 LOC107790060 LOC107790076 LOC107790101 LOC107790133 LOC107790157 LOC107790158 LOC107790162 LOC107790212
LOC107790240 LOC107790266 LOC107790268 LOC107790284 LOC107790302 LOC107790309 LOC107790326 LOC107790387 LOC107790396 LOC107790433 LOC107790440 LOC107790461 LOC107790463 LOC107790464 LOC107790475 LOC107790480 LOC107790509 LOC107790534 LOC107790573 LOC107790592 LOC107790637 LOC107790640 LOC107790648 LOC107790673 LOC107790692
LOC107790706 LOC107790708 LOC107790749 LOC107790786 LOC107790787 LOC107790791 LOC107790812 LOC107790869 LOC107790887 LOC107790898 LOC107790905 LOC107790944 LOC107791006 LOC107791020 LOC107791040 LOC107791061 LOC107791085 LOC107791098 LOC107791119 LOC107791145 LOC107791160 LOC107791177 LOC107791180 LOC107791196 LOC107791200
LOC107791201 LOC107791204 LOC107791208 LOC107791212 LOC107791232 LOC107791262 LOC107791290 LOC107791306 LOC107791312 LOC107791318 LOC107791347 LOC107791351 LOC107791355 LOC107791379 LOC107791389 LOC107791399 LOC107791403 LOC107791419 LOC107791450 LOC107791463 LOC107791468 LOC107791473 LOC107791479 LOC107791509 LOC107791569
LOC107791575 LOC107791589 LOC107791663 LOC107791673 LOC107791704 LOC107791715 LOC107791718 LOC107791742 LOC107791744 LOC107791747 LOC107791756 LOC107791768 LOC107791773 LOC107791777 LOC107791887 LOC107791893 LOC107791900 LOC107791923 LOC107791935 LOC107791951 LOC107791973 LOC107791975 LOC107791980 LOC107792012 LOC107792017
LOC107792019 LOC107792022 LOC107792060 LOC107792080 LOC107792085 LOC107792090 LOC107792101 LOC107792104 LOC107792204 LOC107792221 LOC107792229 LOC107792249 LOC107792270 LOC107792282 LOC107792293 LOC107792303 LOC107792316 LOC107792318 LOC107792327 LOC107792329 LOC107792333 LOC107792339 LOC107792346 LOC107792350 LOC107792388
LOC107792409 LOC107792411 LOC107792412 LOC107792415 LOC107792424 LOC107792425 LOC107792439 LOC107792450 LOC107792467 LOC107792469 LOC107792474 LOC107792487 LOC107792512 LOC107792516 LOC107792558 LOC107792578 LOC107792580 LOC107792588 LOC107792590 LOC107792601 LOC107792657 LOC107792666 LOC107792668 LOC107792685 LOC107792729
LOC107792755 LOC107792783 LOC107792802 LOC107792808 LOC107792831 LOC107792840 LOC107792851 LOC107792882 LOC107792922 LOC107792925 LOC107792927 LOC107792928 LOC107792938 LOC107792960 LOC107792972 LOC107792979 LOC107792987 LOC107793002 LOC107793019 LOC107793025 LOC107793054 LOC107793063 LOC107793066 LOC107793086 LOC107793092
LOC107793094 LOC107793103 LOC107793148 LOC107793196 LOC107793209 LOC107793221 LOC107793234 LOC107793273 LOC107793297 LOC107793308 LOC107793339 LOC107793345 LOC107793355 LOC107793361 LOC107793362 LOC107793364 LOC107793411 LOC107793412 LOC107793417 LOC107793423 LOC107793452 LOC107793468 LOC107793489 LOC107793508 LOC107793522
LOC107793526 LOC107793540 LOC107793546 LOC107793568 LOC107793570 LOC107793580 LOC107793642 LOC107793666 LOC107793677 LOC107793758 LOC107793761 LOC107793800 LOC107793826 LOC107793838 LOC107793887 LOC107793891 LOC107793931 LOC107793941 LOC107793943 LOC107793959 LOC107793967 LOC107793985 LOC107794012 LOC107794028 LOC107794043
LOC107794063 LOC107794077 LOC107794078 LOC107794079 LOC107794088 LOC107794090 LOC107794093 LOC107794110 LOC107794145 LOC107794159 LOC107794167 LOC107794181 LOC107794204 LOC107794260 LOC107794261 LOC107794279 LOC107794289 LOC107794290 LOC107794294 LOC107794301 LOC107794305 LOC107794316 LOC107794327 LOC107794333 LOC107794346
LOC107794358 LOC107794361 LOC107794396 LOC107794399 LOC107794435 LOC107794528 LOC107794539 LOC107794566 LOC107794594 LOC107794600 LOC107794607 LOC107794644 LOC107794669 LOC107794733 LOC107794743 LOC107794744 LOC107794749 LOC107794775 LOC107794802 LOC107794803 LOC107794822 LOC107794858 LOC107794860 LOC107794879 LOC107794896
LOC107794904 LOC107794907 LOC107794915 LOC107794916 LOC107794920 LOC107794930 LOC107794948 LOC107794959 LOC107794963 LOC107794976 LOC107794978 LOC107794996 LOC107795017 LOC107795031 LOC107795051 LOC107795067 LOC107795071 LOC107795087 LOC107795109 LOC107795127 LOC107795160 LOC107795184 LOC107795194 LOC107795209 LOC107795210
LOC107795246 LOC107795258 LOC107795286 LOC107795304 LOC107795365 LOC107795381 LOC107795396 LOC107795409 LOC107795412 LOC107795415 LOC107795418 LOC107795425 LOC107795450 LOC107795455 LOC107795479 LOC107795485 LOC107795528 LOC107795530 LOC107795546 LOC107795560 LOC107795582 LOC107795591 LOC107795599 LOC107795628 LOC107795631
LOC107795663 LOC107795665 LOC107795697 LOC107795698 LOC107795719 LOC107795729 LOC107795731 LOC107795744 LOC107795748 LOC107795763 LOC107795797 LOC107795805 LOC107795827 LOC107795828 LOC107795846 LOC107795865 LOC107795871 LOC107795873 LOC107795889 LOC107795892 LOC107795917 LOC107795918 LOC107795978 LOC107795991 LOC107795999
LOC107796005 LOC107796015 LOC107796023 LOC107796045 LOC107796053 LOC107796059 LOC107796061 LOC107796093 LOC107796118 LOC107796122 LOC107796130 LOC107796176 LOC107796182 LOC107796187 LOC107796196 LOC107796203 LOC107796246 LOC107796308 LOC107796335 LOC107796357 LOC107796408 LOC107796438 LOC107796439 LOC107796452 LOC107796466
LOC107796470 LOC107796481 LOC107796507 LOC107796515 LOC107796542 LOC107796605 LOC107796613 LOC107796657 LOC107796672 LOC107796679 LOC107796686 LOC107796712 LOC107796756 LOC107796761 LOC107796782 LOC107796787 LOC107796799 LOC107796805 LOC107796806 LOC107796831 LOC107796841 LOC107796845 LOC107796857 LOC107796863 LOC107796903
LOC107796904 LOC107796915 LOC107796922 LOC107796948 LOC107796949 LOC107796974 LOC107796982 LOC107797004 LOC107797063 LOC107797082 LOC107797101 LOC107797122 LOC107797162 LOC107797170 LOC107797183 LOC107797208 LOC107797232 LOC107797258 LOC107797274 LOC107797278 LOC107797314 LOC107797318 LOC107797320 LOC107797335 LOC107797365
LOC107797375 LOC107797399 LOC107797403 LOC107797409 LOC107797410 LOC107797414 LOC107797424 LOC107797455 LOC107797466 LOC107797519 LOC107797523 LOC107797536 LOC107797571 LOC107797578 LOC107797600 LOC107797610 LOC107797621 LOC107797636 LOC107797643 LOC107797650 LOC107797652 LOC107797653 LOC107797657 LOC107797663 LOC107797676
LOC107797681 LOC107797730 LOC107797756 LOC107797767 LOC107797791 LOC107797799 LOC107797810 LOC107797824 LOC107797835 LOC107797848 LOC107797854 LOC107797862 LOC107797871 LOC107797884 LOC107797888 LOC107797915 LOC107797937 LOC107797940 LOC107797958 LOC107797983 LOC107797992 LOC107798008 LOC107798024 LOC107798039 LOC107798050
LOC107798077 LOC107798124 LOC107798159 LOC107798164 LOC107798173 LOC107798182 LOC107798194 LOC107798198 LOC107798231 LOC107798264 LOC107798266 LOC107798275 LOC107798291 LOC107798304 LOC107798326 LOC107798329 LOC107798330 LOC107798334 LOC107798355 LOC107798375 LOC107798376 LOC107798413 LOC107798453 LOC107798482 LOC107798495
LOC107798498 LOC107798504 LOC107798517 LOC107798519 LOC107798559 LOC107798566 LOC107798567 LOC107798581 LOC107798582 LOC107798603 LOC107798623 LOC107798652 LOC107798675 LOC107798688 LOC107798715 LOC107798739 LOC107798771 LOC107798773 LOC107798778 LOC107798782 LOC107798790 LOC107798813 LOC107798820 LOC107798848 LOC107798869
LOC107798870 LOC107798871 LOC107798882 LOC107798902 LOC107798906 LOC107798908 LOC107798910 LOC107798996 LOC107799007 LOC107799041 LOC107799075 LOC107799081 LOC107799096 LOC107799108 LOC107799132 LOC107799145 LOC107799155 LOC107799204 LOC107799206 LOC107799212 LOC107799234 LOC107799236 LOC107799238 LOC107799239 LOC107799244
LOC107799249 LOC107799283 LOC107799322 LOC107799338 LOC107799383 LOC107799390 LOC107799405 LOC107799406 LOC107799411 LOC107799412 LOC107799413 LOC107799455 LOC107799459 LOC107799464 LOC107799467 LOC107799501 LOC107799511 LOC107799560 LOC107799569 LOC107799577 LOC107799611 LOC107799613 LOC107799640 LOC107799683 LOC107799721
LOC107799736 LOC107799785 LOC107799794 LOC107799822 LOC107799869 LOC107799876 LOC107799896 LOC107799942 LOC107799947 LOC107799966 LOC107800004 LOC107800027 LOC107800030 LOC107800041 LOC107800045 LOC107800087 LOC107800113 LOC107800120 LOC107800131 LOC107800143 LOC107800168 LOC107800182 LOC107800188 LOC107800219 LOC107800239
LOC107800256 LOC107800264 LOC107800284 LOC107800291 LOC107800293 LOC107800294 LOC107800295 LOC107800300 LOC107800327 LOC107800328 LOC107800337 LOC107800339 LOC107800369 LOC107800372 LOC107800383 LOC107800389 LOC107800408 LOC107800410 LOC107800422 LOC107800465 LOC107800523 LOC107800527 LOC107800531 LOC107800536 LOC107800544
LOC107800561 LOC107800575 LOC107800584 LOC107800597 LOC107800609 LOC107800627 LOC107800629 LOC107800642 LOC107800652 LOC107800655 LOC107800664 LOC107800672 LOC107800684 LOC107800687 LOC107800709 LOC107800775 LOC107800793 LOC107800807 LOC107800811 LOC107800839 LOC107800854 LOC107800867 LOC107800924 LOC107800931 LOC107800940
LOC107800946 LOC107800956 LOC107800957 LOC107800963 LOC107800971 LOC107800973 LOC107800981 LOC107800990 LOC107801039 LOC107801051 LOC107801064 LOC107801099 LOC107801146 LOC107801155 LOC107801199 LOC107801214 LOC107801273 LOC107801300 LOC107801327 LOC107801335 LOC107801356 LOC107801421 LOC107801435 LOC107801446 LOC107801461
LOC107801472 LOC107801504 LOC107801508 LOC107801512 LOC107801515 LOC107801520 LOC107801524 LOC107801529 LOC107801558 LOC107801574 LOC107801596 LOC107801618 LOC107801624 LOC107801628 LOC107801634 LOC107801642 LOC107801654 LOC107801678 LOC107801680 LOC107801702 LOC107801723 LOC107801727 LOC107801760 LOC107801772 LOC107801788
LOC107801792 LOC107801804 LOC107801816 LOC107801820 LOC107801841 LOC107801856 LOC107801863 LOC107801886 LOC107801900 LOC107801915 LOC107801923 LOC107801938 LOC107801941 LOC107801955 LOC107801977 LOC107801988 LOC107802002 LOC107802027 LOC107802053 LOC107802054 LOC107802059 LOC107802063 LOC107802065 LOC107802093 LOC107802124
LOC107802129 LOC107802152 LOC107802153 LOC107802154 LOC107802157 LOC107802191 LOC107802256 LOC107802257 LOC107802267 LOC107802272 LOC107802284 LOC107802285 LOC107802289 LOC107802290 LOC107802295 LOC107802298 LOC107802312 LOC107802314 LOC107802329 LOC107802337 LOC107802357 LOC107802392 LOC107802438 LOC107802463 LOC107802485
LOC107802492 LOC107802505 LOC107802550 LOC107802552 LOC107802561 LOC107802583 LOC107802601 LOC107802633 LOC107802649 LOC107802650 LOC107802651 LOC107802665 LOC107802669 LOC107802690 LOC107802726 LOC107802736 LOC107802776 LOC107802862 LOC107802892 LOC107802922 LOC107802926 LOC107802932 LOC107802948 LOC107802983 LOC107803001
LOC107803012 LOC107803054 LOC107803072 LOC107803097 LOC107803179 LOC107803186 LOC107803192 LOC107803194 LOC107803249 LOC107803259 LOC107803260 LOC107803266 LOC107803282 LOC107803292 LOC107803293 LOC107803294 LOC107803300 LOC107803302 LOC107803329 LOC107803341 LOC107803342 LOC107803365 LOC107803385 LOC107803458 LOC107803462
LOC107803464 LOC107803482 LOC107803498 LOC107803519 LOC107803566 LOC107803575 LOC107803578 LOC107803600 LOC107803603 LOC107803645 LOC107803656 LOC107803673 LOC107803732 LOC107803744 LOC107803753 LOC107803768 LOC107803779 LOC107803786 LOC107803808 LOC107803811 LOC107803815 LOC107803817 LOC107803848 LOC107803868 LOC107803877
LOC107803919 LOC107803922 LOC107803947 LOC107803969 LOC107803972 LOC107803974 LOC107803996 LOC107804045 LOC107804062 LOC107804087 LOC107804142 LOC107804151 LOC107804157 LOC107804164 LOC107804186 LOC107804192 LOC107804200 LOC107804202 LOC107804217 LOC107804226 LOC107804228 LOC107804229 LOC107804248 LOC107804284 LOC107804300
LOC107804332 LOC107804335 LOC107804376 LOC107804378 LOC107804389 LOC107804390 LOC107804437 LOC107804452 LOC107804459 LOC107804483 LOC107804497 LOC107804509 LOC107804513 LOC107804518 LOC107804528 LOC107804558 LOC107804564 LOC107804579 LOC107804589 LOC107804625 LOC107804641 LOC107804722 LOC107804744 LOC107804775 LOC107804779
LOC107804781 LOC107804785 LOC107804800 LOC107804817 LOC107804818 LOC107804851 LOC107804859 LOC107804860 LOC107804868 LOC107804872 LOC107804876 LOC107804887 LOC107804923 LOC107804952 LOC107804956 LOC107804959 LOC107804967 LOC107804988 LOC107805005 LOC107805035 LOC107805055 LOC107805061 LOC107805071 LOC107805072 LOC107805102
LOC107805121 LOC107805137 LOC107805145 LOC107805165 LOC107805178 LOC107805189 LOC107805200 LOC107805230 LOC107805255 LOC107805260 LOC107805276 LOC107805298 LOC107805301 LOC107805306 LOC107805311 LOC107805319 LOC107805321 LOC107805328 LOC107805342 LOC107805352 LOC107805359 LOC107805360 LOC107805361 LOC107805376 LOC107805459
LOC107805472 LOC107805492 LOC107805506 LOC107805510 LOC107805518 LOC107805553 LOC107805558 LOC107805577 LOC107805578 LOC107805595 LOC107805603 LOC107805621 LOC107805631 LOC107805636 LOC107805645 LOC107805646 LOC107805662 LOC107805665 LOC107805713 LOC107805714 LOC107805732 LOC107805744 LOC107805749 LOC107805757 LOC107805791
LOC107805808 LOC107805812 LOC107805848 LOC107805862 LOC107805952 LOC107805956 LOC107805971 LOC107805999 LOC107806005 LOC107806007 LOC107806024 LOC107806033 LOC107806037 LOC107806072 LOC107806088 LOC107806092 LOC107806132 LOC107806142 LOC107806175 LOC107806178 LOC107806185 LOC107806193 LOC107806215 LOC107806220 LOC107806221
LOC107806224 LOC107806243 LOC107806261 LOC107806263 LOC107806296 LOC107806334 LOC107806340 LOC107806364 LOC107806365 LOC107806372 LOC107806378 LOC107806388 LOC107806404 LOC107806405 LOC107806410 LOC107806467 LOC107806468 LOC107806473 LOC107806481 LOC107806485 LOC107806497 LOC107806507 LOC107806512 LOC107806524 LOC107806538
LOC107806563 LOC107806566 LOC107806588 LOC107806589 LOC107806590 LOC107806608 LOC107806616 LOC107806624 LOC107806630 LOC107806634 LOC107806638 LOC107806641 LOC107806643 LOC107806666 LOC107806674 LOC107806675 LOC107806692 LOC107806693 LOC107806709 LOC107806712 LOC107806718 LOC107806745 LOC107806777 LOC107806778 LOC107806791
LOC107806802 LOC107806867 LOC107806870 LOC107806876 LOC107806891 LOC107806893 LOC107806904 LOC107806945 LOC107806965 LOC107806976 LOC107807044 LOC107807054 LOC107807062 LOC107807100 LOC107807102 LOC107807123 LOC107807124 LOC107807147 LOC107807151 LOC107807163 LOC107807175 LOC107807216 LOC107807242 LOC107807261 LOC107807267
LOC107807281 LOC107807292 LOC107807315 LOC107807318 LOC107807341 LOC107807345 LOC107807346 LOC107807375 LOC107807392 LOC107807438 LOC107807445 LOC107807461 LOC107807472 LOC107807495 LOC107807520 LOC107807544 LOC107807572 LOC107807573 LOC107807583 LOC107807588 LOC107807591 LOC107807603 LOC107807619 LOC107807632 LOC107807645
LOC107807649 LOC107807662 LOC107807680 LOC107807699 LOC107807705 LOC107807707 LOC107807713 LOC107807714 LOC107807715 LOC107807755 LOC107807762 LOC107807786 LOC107807811 LOC107807830 LOC107807838 LOC107807845 LOC107807849 LOC107807860 LOC107807870 LOC107807871 LOC107807892 LOC107807893 LOC107807905 LOC107807906 LOC107807942
LOC107807951 LOC107807976 LOC107807978 LOC107807980 LOC107807988 LOC107807991 LOC107808020 LOC107808025 LOC107808030 LOC107808045 LOC107808052 LOC107808065 LOC107808091 LOC107808106 LOC107808111 LOC107808152 LOC107808155 LOC107808175 LOC107808206 LOC107808240 LOC107808266 LOC107808273 LOC107808287 LOC107808290 LOC107808304
LOC107808316 LOC107808335 LOC107808366 LOC107808382 LOC107808393 LOC107808439 LOC107808475 LOC107808508 LOC107808587 LOC107808602 LOC107808622 LOC107808640 LOC107808670 LOC107808675 LOC107808690 LOC107808705 LOC107808707 LOC107808709 LOC107808720 LOC107808739 LOC107808745 LOC107808746 LOC107808762 LOC107808783 LOC107808784

Regulon: LOC107788442 targets
